Biosynthesis of unsaturated fatty acids in unclassified Clostridiales 6 (metagenomic species pangenome msp_1078)
Subsystem of Gut microbiome atlas model msp_1078, a genome-scale metabolic model of unclassified Clostridiales 6 (metagenomic species pangenome msp_1078). It holds 3 reactions.
The model file names no subsystems; reactions are grouped by the subsystem or pathway that their identifiers have in BiGG, VMH, KEGG or MetaCyc, so a group may be only a fragment of its pathway.

1. rxn07573, EC 1.1.1.-
   NADPH + H+ + 3-Oxostearoyl-CoA -> NADP + 3-Hydroxystearoyl-CoA  (cytosol)

2. rxn07725, EC 4.2.1.-
   H2O + (2E,6Z,9Z,12Z,15Z,18Z,21Z)-Tetracosahepta-2,6,9,12,15,18,21-enoyl- CoA -> (6Z,9Z,12Z,15Z,18Z,21Z)-3-Hydroxytetracosahexa-6,9,12,15,18,21- enoyl-CoA  (cytosol)

3. rxn07741, EC 4.2.1.-
   H2O + (2E,6Z,9Z,12Z,15Z,18Z)-Tetracosahexa-2,6,9,12,15,18-enoyl-CoA -> (6Z,9Z,12Z,15Z,18Z)-3-Hydroxytetracosapenta-6,9,12,15,18-enoyl-CoA  (cytosol)